MapMan bin: Cell cycle organisation > organellar DNA replication > DNA recombination > recombination mediator (Whirly)
Species: Eragrostis curvula
Database: MapMan bin assignment (PLAZA 5.0)
Identifier: 13.5.7.1
Parent bin: Cell cycle organisation > organellar DNA replication > DNA recombination

Genes assigned to this bin (3):
- EJB05_24406
- EJB05_46305
- EJB05_46306
